Heme O biosynthesis in Nitrosomonas communis

Class: Porphyrin-containing compound metabolism. Proteins placed by automatic annotation (unreviewed entries).

Sub-pathway: heme O from protoheme
Step 1 of 1: heme o synthase (EC 2.5.1.141). Genes: ctaB (AAW31_17650, A0A0F7KJS3), ctaB (SAMN05421863_102050, A0A1I4PJ37)
  heme b + (2E,6E)-farnesyl diphosphate + H2O = Fe(II)-heme o + diphosphate [RHEA:28070]
